Pathway: Renal cell carcinoma - Equus przewalskii (Przewalski's horse)
KEGG pathway epz05211
Organism: Equus przewalskii (Przewalski's horse) (Eukaryotes > Animals > Mammals > Perissodactyla)
Derived from the reference map by orthology, which does not show that the pathway is active here.
Class: Human Diseases > Cancer: specific types

Renal cell cancer (RCC) accounts for ~3% of human malignancies and its incidence appears to be rising. Although most cases of RCC seem to occur sporadically, an inherited predisposition to renal cancer accounts for 1-4% of cases. RCC is not a single disease, it has several morphological subtypes. Conventional RCC (clear cell RCC) accounts for ~80% of cases, followed by papillary RCC (10-15%), chromophobe RCC (5%), and collecting duct RCC (<1%). Genes potentially involved in sporadic neoplasms of each particular type are VHL, MET, BHD, and FH respectively. In the absence of VHL, hypoxia-inducible factor alpha (HIF-alpha) accumulates, leading to production of several growth factors, including vascular endothelial growth factor and platelet-derived growth factor. Activated MET mediates a number of biological effects including motility, invasion of extracellular matrix, cellular transformation, prevention of apoptosis and metastasis formation. Loss of functional FH leads to accumulation of fumarate in the cell, triggering inhibition of HPH and preventing targeted pVHL-mediated degradation of HIF-alpha. BHD mutations cause the Birt-Hogg-Dube syndrome and its associated chromophobe, hybrid oncocytic, and conventional (clear cell) RCC.

Interactions and regulation (reference wiring, genes placed by orthology)
Key: -> activation, -| inhibition, => induced expression, =| repressed expression, --- binding, -+- dissociation, ..> indirect effect, -/- lost interaction, ... state change.
CREBBP/EP300 --- HIF1A/EPAS1
HIF1A/EPAS1 => SLC2A1; VEGFA; TGFB1/TGFB2/TGFB3; PDGFB; TGFA
EGLN1/EGLN3/EGLN2 -> HIF1A/EPAS1
ARNT/ARNT2 --- HIF1A/EPAS1
HGF -> MET
MET -> GAB1 (phosphorylation)
MET -> GRB2
GRB2 -> SOS1/SOS2
GAB1 -> PIK3CD group (PIK3CD, PIK3CB, PIK3CA, PIK3R1, PIK3R3, PIK3R2, 103554655 [PIK3CA_B_D]); CRKL/CRK; PTPN11/103558567 [PTPN11]; GRB2
PTPN11/103558567 [PTPN11] ..> MAPK3/MAPK1
MAPK3/MAPK1 -> ETS1; JUN (phosphorylation)
CRKL/CRK -> RAPGEF1
RAPGEF1 -> RAP1A/RAP1B/139082425 [RAP1A]
PIK3CD group ..> AKT1/AKT3/AKT2
AKT1/AKT3/AKT2 -| BAD
BRAF/RAF1/ARAF -> MAP2K1/MAP2K2 (phosphorylation)
MAP2K1/MAP2K2 -> MAPK3/MAPK1 (phosphorylation)
RAC1/103552260 [RAC1] -> PAK1 group (PAK1, PAK2, PAK3, PAK4, PAK5, PAK6)
CDC42 -> PAK1 group
Fumarate -| EGLN1/EGLN3/EGLN2

Genes
PIK3CD (103549076): phosphatidylinositol-4,5-bisphosphate 3-kinase catalytic subunit delta [K00922; EC 2.7.1.153]
PIK3CB (103550588): phosphatidylinositol 4,5-bisphosphate 3-kinase catalytic subunit beta isoform [K00922; EC 2.7.1.153]
PIK3CA (103552150): phosphatidylinositol-4,5-bisphosphate 3-kinase catalytic subunit alpha [K00922; EC 2.7.1.153]
103554655: phosphatidylinositol 4 [K00922; EC 2.7.1.153]
FH (103555158): fumarate hydratase [K01679; EC 4.2.1.2]
FH (103559025): fumarate hydratase [K01679; EC 4.2.1.2]
BAD (103542187): BCL2 associated agonist of cell death [K02158]
PIK3R1 (103548220): phosphoinositide-3-kinase regulatory subunit 1 [K02649]
PIK3R3 (103551868): phosphoinositide-3-kinase regulatory subunit 3 [K02649]
PIK3R2 (103561550): phosphoinositide-3-kinase regulatory subunit 2 [K02649]
ETS1 (103551410): ETS proto-oncogene 1, transcription factor [K02678]
HRAS (103567332): HRas proto-oncogene, GTPase [K02833]
SOS1 (103553088): SOS Ras/Rac guanine nucleotide exchange factor 1 [K03099]
SOS2 (103556123): SOS Ras/Rho guanine nucleotide exchange factor 2 [K03099]
RBX1 (103556120): ring-box 1 [K03868; EC 2.3.2.32]
CUL2 (103559734): cullin 2 [K03870]
VHL (103561463): von Hippel-Lindau tumor suppressor [K03871]
ELOC (103565250): elongin [K03872]
ELOB (103551650): elongin [K03873]
RAP1A (103547802): RAP1A, member of RAS oncogene family [K04353]
139082425: Ras-related protein Rap-1A [K04353]
GRB2 (103546580): growth factor receptor bound protein 2 [K04364]
BRAF (103555338): B-Raf proto-oncogene, serine/threonine kinase [K04365; EC 2.7.11.1]
RAF1 (103554541): Raf-1 proto-oncogene, serine/threonine kinase [K04366; EC 2.7.11.1]
MAP2K1 (103549630): mitogen-activated protein kinase kinase 1 [K04368; EC 2.7.12.2]
MAP2K2 (103543290): dual specificity mitogen-activated protein kinase kinase 2-like [K04369; EC 2.7.12.2]
MAPK3 (103547261): mitogen-activated protein kinase 3 [K04371; EC 2.7.11.24]
MAPK1 (103562408): mitogen-activated protein kinase 1 [K04371; EC 2.7.11.24]
103552260: ras-related C3 botulinum toxin substrate 1-like [K04392]
RAC1 (103555780): ras-related C3 botulinum toxin substrate 1 isoform X1 [K04392]
CDC42 (103558482): cell division cycle 42 [K04393]
PAK1 (103553799): p21 (RAC1) activated kinase 1 [K04409; EC 2.7.11.1]
PAK2 (103559943): p21 (RAC1) activated kinase 2 [K04410; EC 2.7.11.1]
CRKL (103543614): CRK like proto-oncogene, adaptor protein [K04438]
CRK (103547531): CRK proto-oncogene, adaptor protein [K04438]
JUN (139081876): transcription factor Jun [K04448]
AKT1 (103540249): AKT serine/threonine kinase 1 [K04456; EC 2.7.11.1]
AKT3 (103555421): AKT serine/threonine kinase 3 [K04456; EC 2.7.11.1]
AKT2 (103560497): AKT serine/threonine kinase 2 [K04456; EC 2.7.11.1]
CREBBP (103553025): CREB binding protein [K04498; EC 2.3.1.48]
EP300 (103556116): E1A binding protein p300 [K04498; EC 2.3.1.48]
MET (103562070): MET proto-oncogene, receptor tyrosine kinase [K05099; EC 2.7.10.1]
VEGFA (103548136): vascular endothelial growth factor [K05448]
HGF (103563173): hepatocyte growth factor [K05460]
PAK3 (103566208): p21 (RAC1) activated kinase 3 [K05733; EC 2.7.11.1]
PAK4 (103566036): p21 (RAC1) activated kinase 4 [K05734; EC 2.7.11.1]
PAK6 (103561631): p21 (RAC1) activated kinase 6 [K05735; EC 2.7.11.1]
PAK5 (103559731): p21 (RAC1) activated kinase 5 [K05736; EC 2.7.11.1]
RAPGEF1 (103553650): Rap guanine nucleotide exchange factor 1 [K06277]
CDKN1A (103564535): cyclin dependent kinase inhibitor 1A [K06625]
PTPN11 (103557133): protein tyrosine phosphatase, non-receptor type 11 [K07293; EC 3.1.3.48]
103558567: tyrosine-protein phosphatase non-receptor type 11-like [K07293; EC 3.1.3.48]
SLC2A1 (103563236): solute carrier family 2 member 1 [K07299]
KRAS (103546629): KRAS proto-oncogene, GTPase [K07827]
139085032: GTPase KRas [K07827]
NRAS (103552675): neuroblastoma RAS viral oncogene homolog [K07828]
RAP1B (103558687): RAP1B, member of RAS oncogene family [K07836]
HIF1A (103562790): hypoxia inducible factor 1 alpha subunit [K08268]
TGFA (103547583): transforming growth factor alpha [K08774]
ARAF (103545299): serine/threonine-protein kinase A-Raf [K08845; EC 2.7.11.1]
EPAS1 (103553101): endothelial PAS domain protein 1 [K09095]
ARNT (103547639): aryl hydrocarbon receptor nuclear translocator [K09097]
TFE3 (103544261): transcription factor E3 [K09105]
EGLN1 (103553997): egl-9 family hypoxia inducible factor 1 [K09592; EC 1.14.11.29]
EGLN3 (103554984): egl-9 family hypoxia inducible factor 3 [K09592; EC 1.14.11.29]
EGLN2 (103565423): egl-9 family hypoxia inducible factor 2 [K09592; EC 1.14.11.29]
GAB1 (103558534): GRB2 associated binding protein 1 [K09593]
FLCN (103566547): folliculin [K09594]
PRCC (103548848): papillary renal cell carcinoma (translocation-associated) [K13105]
TGFB1 (103562543): transforming growth factor beta 1 [K13375]
TGFB2 (103543045): transforming growth factor beta 2 [K13376]
TGFB3 (103555506): transforming growth factor beta 3 [K13377]
ARNT2 (103558843): aryl hydrocarbon receptor nuclear translocator 2 [K15589]
PDGFB (103565679): platelet derived growth factor subunit [K17386]
